One subsystem of EMBL GEMs Halomonas zincidurans B6, a genome-scale metabolic model of Halomonas zincidurans B6: 33 reactions and 15 genes.
The model file names no subsystems; reactions are grouped by the subsystem or pathway that their identifiers have in BiGG, VMH, KEGG or MetaCyc, so a group may be only a fragment of its pathway.

1. Ketogluconate transport via diffusion  extracellular to periplasm
   2-Dehydro-D-gluconate [extracellular space] <=> 2-Dehydro-D-gluconate [periplasm]

2. 4-hydroxybenzaldehyde transport via diffusion (extracellular to periplasm)
   4-Hydroxybenzaldehyde [extracellular space] <=> 4-Hydroxybenzaldehyde [periplasm]
   Genes: WP_031383499.1 or WP_031384943.1

3. Arsenate transporter (extracellular to periplasm)
   Arsenate [extracellular space] <=> Arsenate [periplasm]
   Genes: WP_031383499.1 or WP_031384943.1

4. Butanol transport via diffusion (extracellular to periplasm)
   Butanol [extracellular space] <=> Butanol [periplasm]
   Genes: WP_031383499.1 or WP_031384943.1

5. Benzyl alcohol transport via diffusion (extraorganism to periplasm)
   Benzyl alcohol [periplasm] <=> Benzyl alcohol [extracellular space]
   Genes: WP_031383499.1 or WP_031384943.1

6. Catechol transport via diffusion  extracellular to periplasm
   Catechol [extracellular space] <=> Catechol [periplasm]

7. CHOLS LPAREN ex RPAREN
   Choline sulfate [extracellular space] <=> Choline sulfate [periplasm]
   Genes: WP_031383678.1

8. Chloramphenicol transport via TolC system
   Chloramphenicol [periplasm] + H+ [periplasm] => H+ [cytosol] + Chloramphenicol [extracellular space]
   Genes: WP_031384128.1 and WP_031384242.1 and WP_031384284.1

9. Cromate transport via diffusion (extracellular to periplasm)
   Chromate [extracellular space] <=> Chromate [periplasm]
   Genes: WP_031383499.1 or WP_031384943.1

10. Fatty acid (dodecanoate) transport via facilitated irreversible diffusion (extracellular to periplasm)
   Dodecanoate (n-C12:0) [extracellular space] => Dodecanoate (n-C12:0) [periplasm]
   Genes: WP_031384711.1

11. Doxorubicin transport via TolC system
   Doxorubicin [periplasm] + H+ [periplasm] => H+ [cytosol] + Doxorubicin [extracellular space]
   Genes: WP_031384128.1 and WP_031384242.1 and WP_031384284.1

12. Fe-enterobactin transport via ton system (extracellular)
   Fe-enterobactin [extracellular space] + H+ [periplasm] => H+ [cytosol] + Fe-enterobactin [periplasm]

13. Fusidic acid transport via TolC system
   Fusidic acid [periplasm] + H+ [periplasm] => H+ [cytosol] + Fusidic acid [extracellular space]
   Genes: WP_031384128.1 and WP_031384242.1 and WP_031384284.1

14. Guanine transport via diffusion (extracellular to periplasm)
   Guanine [extracellular space] <=> Guanine [periplasm]
   Genes: WP_031383499.1 or WP_031384943.1

15. Hexadecanoate transport via facilitated irreversible diffusion (extracellular to periplasm)
   Hexadecanoate (n-C16:0) [extracellular space] => Hexadecanoate (n-C16:0) [periplasm]
   Genes: WP_031384711.1

16. Hexadecenoate transport via facilitated irreversible diffusion (extracellular to periplasm)
   Hexadecenoate (n-C16:1) [extracellular space] => Hexadecenoate (n-C16:1) [periplasm]
   Genes: WP_031384711.1

17. 4-hydroxyphenylacetate transport via diffusion (extracellular to periplasm)
   4-Hydroxyphenylacetate [extracellular space] <=> 4-Hydroxyphenylacetate [periplasm]
   Genes: WP_031382665.1 or WP_031383335.1

18. Isobutyrate transport via diffusion (extracellular to periplasm)
   Isobutyrate [extracellular space] <=> Isobutyrate [periplasm]
   Genes: WP_031383499.1 or WP_031384943.1

19. KDO(2)-lipid IV A transport via vector (periplasm to extracellular)
   KDO(2)-lipid IV(A) [periplasm] => KDO(2)-lipid IV(A) [extracellular space]

20. Minocycline transport via TolC system
   H+ [periplasm] + Minocycline [periplasm] => H+ [cytosol] + Minocycline [extracellular space]
   Genes: WP_031384128.1 and WP_031384242.1 and WP_031384284.1

21. Octadecanoate transport via facilitated irreversible diffusion (extracellular to periplasm)
   Octadecanoate (n-C18:0) [extracellular space] => Octadecanoate (n-C18:0) [periplasm]
   Genes: WP_031384711.1

22. Octadecenoate (n-C18:1) transport via facilitated irreversible diffusion (extracellular to periplasm)
   Octadecenoate (n-C18:1) [extracellular space] => Octadecenoate (n-C18:1) [periplasm]
   Genes: WP_031384711.1

23. Oxalate:Formate antiporter (extracellular to periplasm)
   Oxalate [extracellular space] <=> Oxalate [periplasm]
   Genes: WP_031383499.1 or WP_031384943.1

24. Salmochelin S4 Fe III transport via ton system extracellular
   H+ [periplasm] + Salmochelin-S4-Fe-III [extracellular space] => H+ [cytosol] + Salmochelin-S4-Fe-III [periplasm]
   Genes: (WP_031383495.1 and WP_031383496.1 and WP_031383696.1 and WP_031384605.1) or (WP_031383496.1 and WP_031383696.1 and WP_031383915.1 and WP_031384605.1) or (WP_031383496.1 and WP_031383696.1 and WP_031383915.1 and WP_084173698.1)

25. Toluene  outer membrane porin transport
   Toluene [extracellular space] <=> Toluene [periplasm]
   Genes: WP_031383499.1 or WP_031384943.1

26. Tetradecanoate transport via facilitated irreversible diffusion (extracellular to periplasm)
   Tetradecanoate (n-C14:0) [extracellular space] => Tetradecanoate (n-C14:0) [periplasm]
   Genes: WP_031384711.1

27. Tetradecenoate transport via facilitated irreversible diffusion (extracellular to periplasm)
   Tetradecenoate (n-C14:1) [extracellular space] => Tetradecenoate (n-C14:1) [periplasm]
   Genes: WP_031384711.1

28. Tetracycline transport via TolC system
   H+ [periplasm] + Tetracycline [periplasm] => H+ [cytosol] + Tetracycline [extracellular space]
   Genes: WP_031384128.1 and WP_031384242.1 and WP_031384284.1

29. Vanillin transport via diffusion  extracellular to periplasm
   Vanillin [extracellular space] <=> Vanillin [periplasm]

30. Novobiocin transport via diffusion (extracellular to periplasm)
   Novobiocin [extracellular space] <=> Novobiocin [periplasm]
   Genes: none (spontaneous)

31. Novobiocin transport via TolC system
   H+ [periplasm] + Novobiocin [periplasm] => H+ [cytosol] + Novobiocin [extracellular space]
   Genes: WP_031384128.1 and WP_031384242.1 and WP_031384284.1

32. Rifampin transport via diffusion (extracellular to periplasm)
   Rifampin [extracellular space] <=> Rifampin [periplasm]
   Genes: none (spontaneous)

33. Rifampin transport via TolC system
   H+ [periplasm] + Rifampin [periplasm] => H+ [cytosol] + Rifampin [extracellular space]
   Genes: WP_031384128.1 and WP_031384242.1 and WP_031384284.1

Subsystem: Transport, Outer Membrane